Gravity sensing and statolith sedimentation

Organism: Cajanus cajan
Source: Plant Reactome R-CCA-9924494; GO: gravitropism (GO:0009630)

Inferred computationally, by protein orthology, from the curated rice pathway; names of forms and residue numbers follow that pathway's proteins.

Part of: Root gravitropism; Shoot gravitropism: development, growth, and architecture of shoot in response to gravity

Steps (the source gives no order; links and order are inferred where one step's product is used by another):

(1) PIN2 [endosome] PIN2 [plasma membrane]
PIN2 (C.cajan_25090) [endosome] => C.cajan_25090 [plasma membrane]
Activators (+): Homologues of VLN2 [cytosol]
Where:
  Homologues of VLN2 = any of VLN2 (C.cajan_06121), VLN2 (C.cajan_09464)
Followed by: step 2

(2) Auxin efflux transport (plasma membrane)
IAA(-) [cytosol] => IAA(-) [periplasmic space]
Catalysed by: C.cajan_25090 [plasma membrane]
Where:
  IAA(-) = indole-3-acetate
Follows, from another pathway: Polar auxin transport

Genes (3): C.cajan_06121, C.cajan_09464, C.cajan_25090